Membrane Lipid Metabolism in Paracoccus solventivorans DSM 6637
Subsystem of EMBL GEMs Paracoccus solventivorans DSM 6637, a genome-scale metabolic model of Paracoccus solventivorans DSM 6637. It holds 56 reactions and 36 genes.
The model file names no subsystems; reactions are grouped by the subsystem or pathway that their identifiers have in BiGG, VMH, KEGG or MetaCyc, so a group may be only a fragment of its pathway.

1. Acyl-CoA dehydrogenase (butanoyl-CoA), EC 1.3.99.3
   Butanoyl-CoA + FAD <-> Crotonoyl-CoA + FADH2  (cytosol)
   Genes: WP_073060177.1 or WP_073061060.1 or WP_073067831.1 or WP_073068775.1 or WP_073068790.1 or WP_084732223.1

2. 3-hydroxyacyl-CoA dehydratase (3-hydroxybutanoyl-CoA), EC 4.2.1.55
   (S)-3-Hydroxybutanoyl-CoA <-> Crotonoyl-CoA + H2O  (cytosol)
   Genes: WP_073063873.1 or WP_073064546.1 or WP_073067813.1 or WP_073068733.1 or WP_073068767.1 or WP_073068849.1 or WP_084732172.1

3. Acyl-CoA dehydrogenase (hexanoyl-CoA), EC 1.3.99.3
   FAD + Hexanoyl-CoA (n-C6:0CoA) <-> FADH2 + Trans-Hex-2-enoyl-CoA  (cytosol)
   Genes: WP_073060177.1 or WP_073061060.1 or WP_073067831.1 or WP_073068775.1 or WP_073068790.1 or WP_084732223.1

4. 3-hydroxyacyl-CoA dehydratase (3-hydroxyhexanoyl-CoA), EC 4.2.1.74
   (S)-3-Hydroxyhexanoyl-CoA <-> H2O + Trans-Hex-2-enoyl-CoA  (cytosol)
   Genes: WP_073063873.1 or WP_073064546.1 or WP_073067813.1 or WP_073068463.1 or WP_073068733.1 or WP_073068767.1 or WP_073068849.1

5. Acyl-CoA dehydrogenase (octanoyl-CoA), EC 1.3.99.3
   FAD + Octanoyl-CoA (n-C8:0CoA) <-> FADH2 + Trans-Oct-2-enoyl-CoA  (cytosol)
   Genes: WP_073060177.1 or WP_073061060.1 or WP_073068775.1 or WP_073068790.1 or WP_084732223.1

6. 3-hydroxyacyl-CoA dehydratase (3-hydroxyoctanoyl-CoA), EC 4.2.1.74
   (S)-3-Hydroxyoctanoyl-CoA <-> H2O + Trans-Oct-2-enoyl-CoA  (cytosol)
   Genes: WP_073063873.1 or WP_073064546.1 or WP_073067813.1 or WP_073068463.1 or WP_073068733.1 or WP_073068767.1 or WP_073068849.1

7. Acyl-CoA dehydrogenase (dodecanoyl-CoA), EC 1.3.99.3
   Dodecanoyl-CoA (n-C12:0CoA) + FAD -> Trans-Dodec-2-enoyl-CoA + FADH2  (cytosol)
   Genes: WP_073060177.1 or WP_073061060.1 or WP_073068775.1 or WP_073068790.1 or WP_084732223.1

8. 3-hydroxyacyl-CoA dehydratase (3-hydroxydodecanoyl-CoA), EC 4.2.1.74
   (S)-3-Hydroxydodecanoyl-CoA <-> Trans-Dodec-2-enoyl-CoA + H2O  (cytosol)
   Genes: WP_073063873.1 or WP_073064546.1 or WP_073067813.1 or WP_073068733.1 or WP_073068767.1 or WP_073068849.1

9. Acyl-CoA dehydrogenase (tetradecanoyl-CoA), EC 1.3.99.3
   FAD + Tetradecanoyl-CoA (n-C14:0CoA) <-> FADH2 + Trans-Tetradec-2-enoyl-CoA  (cytosol)
   Genes: WP_073060177.1 or WP_073061060.1 or WP_073068775.1 or WP_073068790.1 or WP_084732223.1

10. 3-cis-2-trans-enoyl-CoA isomerase, EC 5.3.3.8
   Tetradecenoyl-CoA (n-C14:1CoA) <-> Trans-Tetradec-2-enoyl-CoA  (cytosol)
   Genes: WP_073063873.1 or WP_073067813.1 or WP_073068733.1 or WP_073068767.1

11. 3-hydroxyacyl-CoA dehydratase (3-hydroxytetradecanoyl-CoA), EC 4.2.1.74
   (S)-3-Hydroxytetradecanoyl-CoA <-> H2O + Trans-Tetradec-2-enoyl-CoA  (cytosol)
   Genes: WP_073063873.1 or WP_073064546.1 or WP_073067813.1 or WP_073068463.1 or WP_073068733.1 or WP_073068767.1 or WP_073068849.1

12. Acyl-CoA dehydrogenase (octadecanoyl-CoA)
   FAD + Stearoyl-CoA (n-C18:0CoA) <-> FADH2 + Trans-Octadec-2-enoyl-CoA  (cytosol)
   Genes: WP_073060177.1 or WP_073061060.1 or WP_073068775.1 or WP_073068790.1 or WP_084732223.1

13. 3-cis-2-trans-enoyl-CoA isomerase, EC 5.3.3.8
   Octadecenoyl-CoA (n-C18:1CoA) <-> Trans-Octadec-2-enoyl-CoA  (cytosol)
   Genes: WP_073063873.1 or WP_073067813.1 or WP_073068733.1 or WP_073068767.1

14. 3-hydroxyacyl-CoA dehydratase (3-hydroxyoctadecanoyl-CoA), EC 4.2.1.134
   (S)-3-Hydroxyoctadecanoyl-CoA <-> H2O + Trans-Octadec-2-enoyl-CoA  (cytosol)
   Genes: WP_073063873.1 or WP_073067813.1 or WP_073068733.1 or WP_073068767.1 or WP_073068849.1

15. 3-cis-2-trans-enoyl-CoA isomerase, EC 5.3.3.8
   Hexadecenoyl-CoA (n-C16:1CoA) <-> Trans-Hexadec-2-enoyl-CoA  (cytosol)
   Genes: WP_073063873.1 or WP_073067813.1 or WP_073068733.1 or WP_073068767.1

16. Acyl-CoA dehydrogenase (hexadecanoyl-CoA), EC 1.3.99.3
   FAD + Palmitoyl-CoA (n-C16:0CoA) <-> FADH2 + Trans-Hexadec-2-enoyl-CoA  (cytosol)
   Genes: WP_073060177.1 or WP_073061060.1 or WP_073068775.1 or WP_073068790.1 or WP_084732223.1

17. 3-hydroxyacyl-CoA dehydratase (3-hydroxyhexadecanoyl-CoA), EC 4.2.1.74
   (S)-3-Hydroxyhexadecanoyl-CoA <-> H2O + Trans-Hexadec-2-enoyl-CoA  (cytosol)
   Genes: WP_073063873.1 or WP_073064546.1 or WP_073067813.1 or WP_073068463.1 or WP_073068733.1 or WP_073068767.1 or WP_073068849.1

18. Acetyl-CoA C-acetyltransferase, EC 2.3.1.9
   2 Acetyl-CoA <-> Acetoacetyl-CoA + CoA  (cytosol)
   Genes: WP_073060180.1 or WP_073061827.1 or WP_073066593.1 or WP_073067046.1 or WP_073068196.1

19. 3-hydroxyacyl-CoA dehydrogenase (acetoacetyl-CoA), EC 1.1.1.35
   Acetoacetyl-CoA + H+ + NADH <-> (S)-3-Hydroxybutanoyl-CoA + NAD+  (cytosol)
   Genes: WP_073065527.1 or WP_073068849.1

20. 3-hydroxyacyl-CoA dehydrogenase (acetoacetyl-CoA), EC 1.1.1.35
   (S)-3-Hydroxybutanoyl-CoA + NAD+ -> Acetoacetyl-CoA + H+ + NADH  (cytosol)
   Genes: WP_073063043.1 or WP_073068849.1 or WP_084732172.1

21. 3-ketoacyl-CoA thiolase, EC 2.3.1.9
   Acetoacetyl-CoA + CoA -> 2 Acetyl-CoA  (cytosol)
   Genes: WP_073067418.1

22. Acetyl-CoA C-acyltransferase (butanoyl-CoA) (r), EC 2.3.1.9
   Acetyl-CoA + Butanoyl-CoA <-> 3-Oxohexanoyl-CoA + CoA  (cytosol)
   Genes: WP_073060180.1

23. 3-hydroxyacyl-CoA dehydrogenase (3-oxohexanoyl-CoA), EC 1.1.1.35
   3-Oxohexanoyl-CoA + H+ + NADH <-> (S)-3-Hydroxyhexanoyl-CoA + NAD+  (cytosol)
   Genes: WP_073065527.1 or WP_073068849.1

24. 3-hydroxyacyl-CoA dehydrogenase (3-oxohexanoyl-CoA), EC 1.1.1.35
   (S)-3-Hydroxyhexanoyl-CoA + NAD+ -> 3-Oxohexanoyl-CoA + H+ + NADH  (cytosol)
   Genes: WP_073063043.1 or WP_073068849.1

25. Acetyl-CoA C-acyltransferase (hexanoyl-CoA) (r), EC 2.3.1.9
   Acetyl-CoA + Hexanoyl-CoA (n-C6:0CoA) <-> 3-Oxooctanoyl-CoA + CoA  (cytosol)
   Genes: WP_073060180.1

26. 3-hydroxyacyl-CoA dehydrogenase (3-oxooctanoyl-CoA), EC 1.1.1.35
   3-Oxooctanoyl-CoA + H+ + NADH <-> (S)-3-Hydroxyoctanoyl-CoA + NAD+  (cytosol)
   Genes: WP_073065527.1 or WP_073068849.1

27. 3-hydroxyacyl-CoA dehydrogenase (3-oxooctanoyl-CoA), EC 1.1.1.35
   (S)-3-Hydroxyoctanoyl-CoA + NAD+ -> 3-Oxooctanoyl-CoA + H+ + NADH  (cytosol)
   Genes: WP_073063043.1 or WP_073068849.1

28. Acetyl-CoA C-acyltransferase (octanoyl-CoA) (r), EC 2.3.1.9
   Acetyl-CoA + Octanoyl-CoA (n-C8:0CoA) <-> 3-Oxodecanoyl-CoA + CoA  (cytosol)
   Genes: WP_073060180.1

29. 3-hydroxyacyl-CoA dehydrogenase (3-oxodecanoyl-CoA), EC 1.1.1.35
   3-Oxodecanoyl-CoA + H+ + NADH <-> (S)-3-Hydroxydecanoyl-CoA + NAD+  (cytosol)
   Genes: WP_073065527.1 or WP_073068849.1

30. 3-hydroxyacyl-CoA dehydratase (3-hydroxydecanoyl-CoA), EC 4.2.1.74
   (S)-3-Hydroxydecanoyl-CoA <-> Trans-Dec-2-enoyl-CoA + H2O  (cytosol)
   Genes: WP_073063873.1 or WP_073064546.1 or WP_073067813.1 or WP_073068463.1 or WP_073068733.1 or WP_073068767.1 or WP_073068849.1

31. Acyl-CoA dehydrogenase (decanoyl-CoA), EC 1.3.99.3
   Decanoyl-CoA (n-C10:0CoA) + FAD <-> Trans-Dec-2-enoyl-CoA + FADH2  (cytosol)
   Genes: WP_073060177.1 or WP_073061060.1 or WP_073068775.1 or WP_073068790.1 or WP_084732223.1

32. 3-hydroxyacyl-CoA dehydrogenase (3-oxodecanoyl-CoA), EC 1.1.1.35
   (S)-3-Hydroxydecanoyl-CoA + NAD+ -> 3-Oxodecanoyl-CoA + H+ + NADH  (cytosol)
   Genes: WP_073063043.1 or WP_073068849.1

33. Acetyl-CoA C-acyltransferase (dodecanoyl-CoA) (r), EC 2.3.1.9
   Acetyl-CoA + Dodecanoyl-CoA (n-C12:0CoA) <-> 3-Oxotetradecanoyl-CoA + CoA  (cytosol)
   Genes: WP_073060180.1

34. 3-hydroxyacyl-CoA dehydrogenase (3-oxotetradecanoyl-CoA), EC 1.1.1.35
   3-Oxotetradecanoyl-CoA + H+ + NADH <-> (S)-3-Hydroxytetradecanoyl-CoA + NAD+  (cytosol)
   Genes: WP_073065527.1 or WP_073068849.1

35. 3-hydroxyacyl-CoA dehydrogenase (3-oxotetradecanoyl-CoA), EC 1.1.1.35
   (S)-3-Hydroxytetradecanoyl-CoA + NAD+ -> 3-Oxotetradecanoyl-CoA + H+ + NADH  (cytosol)
   Genes: WP_073063043.1 or WP_073068849.1

36. Acetyl-CoA C-acyltransferase (tetradecanoyl-CoA) (r), EC 2.3.1.9
   Acetyl-CoA + Tetradecanoyl-CoA (n-C14:0CoA) <-> 3-Oxohexadecanoyl-CoA + CoA  (cytosol)
   Genes: WP_073060180.1

37. 3-hydroxyacyl-CoA dehydrogenase (3-oxohexadecanoyl-CoA), EC 1.1.1.35
   3-Oxohexadecanoyl-CoA + H+ + NADH <-> (S)-3-Hydroxyhexadecanoyl-CoA + NAD+  (cytosol)
   Genes: WP_073065527.1 or WP_073068849.1

38. 3-hydroxyacyl-CoA dehydrogenase (3-oxohexadecanoyl-CoA), EC 1.1.1.35
   (S)-3-Hydroxyhexadecanoyl-CoA + NAD+ -> 3-Oxohexadecanoyl-CoA + H+ + NADH  (cytosol)
   Genes: WP_073063043.1 or WP_073068849.1

39. Acetyl-CoA acyltransferase (hexadecanoyl-CoA), (r)
   3-Oxooctadecanoyl-CoA + CoA <-> Acetyl-CoA + Palmitoyl-CoA (n-C16:0CoA)  (cytosol)
   Genes: WP_073060180.1

40. Acetyl-CoA carboxylase, EC 6.4.1.2
   Acetyl-CoA + ATP + Bicarbonate -> ADP + H+ + Malonyl-CoA + Phosphate  (cytosol)
   Genes: WP_073062812.1 and WP_073066285.1 and WP_073066289.1 and WP_073066946.1

41. Malonyl-CoA-ACP transacylase, EC 2.3.1.86
   Acyl carrier protein + Malonyl-CoA <-> CoA + Malonyl-[acyl-carrier protein]  (cytosol)
   Genes: WP_073064621.1 or (WP_073064621.1 and WP_073064624.1)

42. Fatty acid biosynthesis (n-C12:0)
   Acetoacetyl-ACP + 14 H+ + 4 Malonyl-[acyl-carrier protein] + 10 NADPH -> 4 Acyl carrier protein + 4 CO2 + Dodecanoyl-ACP (n-C12:0ACP) + 5 H2O + 10 NADP+  (cytosol)
   Genes: (WP_073062590.1 and WP_073064848.1 and WP_073065762.1 and WP_073068033.1) or (WP_073062590.1 and WP_073064848.1 and WP_073068033.1 and WP_073068035.1)

43. Acetyl-CoA ACP transacylase, EC 2.3.1.86
   Acyl carrier protein + Acetyl-CoA <-> Acetyl-ACP + CoA  (cytosol)
   Genes: WP_073065762.1 or WP_073066321.1 or WP_073068035.1

44. Beta-ketoacyl-ACP synthase, EC 2.3.1.86
   Acetyl-ACP + H+ + Malonyl-[acyl-carrier protein] -> Acyl carrier protein + Acetoacetyl-ACP + CO2  (cytosol)
   Genes: WP_073063129.1 or WP_073065762.1 or WP_073066321.1 or WP_073068035.1

45. Fatty acid biosynthesis (n-C14:0)
   Acetoacetyl-ACP + 17 H+ + 5 Malonyl-[acyl-carrier protein] + 12 NADPH -> 5 Acyl carrier protein + 5 CO2 + 6 H2O + Myristoyl-ACP (n-C14:0ACP) + 12 NADP+  (cytosol)
   Genes: (WP_073062590.1 and WP_073064848.1 and WP_073065762.1 and WP_073068033.1) or (WP_073062590.1 and WP_073064848.1 and WP_073068033.1 and WP_073068035.1)

46. Fatty acid biosynthesis (n-C16:0)
   Acetoacetyl-ACP + 20 H+ + 6 Malonyl-[acyl-carrier protein] + 14 NADPH -> 6 Acyl carrier protein + 6 CO2 + 7 H2O + 14 NADP+ + Palmitoyl-ACP (n-C16:0ACP)  (cytosol)
   Genes: (WP_073062590.1 and WP_073064848.1 and WP_073065762.1 and WP_073068033.1) or (WP_073062590.1 and WP_073064848.1 and WP_073068033.1 and WP_073068035.1)

47. 3-hydroxy-myristoyl-ACP synthesis
   Dodecanoyl-ACP (n-C12:0ACP) + 2 H+ + Malonyl-[acyl-carrier protein] + NADPH -> (R)-3-Hydroxytetradecanoyl-[acyl-carrier protein] + Acyl carrier protein + CO2 + NADP+  (cytosol)
   Genes: (WP_073064848.1 and WP_073065762.1) or (WP_073064848.1 and WP_073068035.1)

48. Beta-ketoacyl-ACP synthase (2), EC 2.3.1.180
   Acetyl-CoA + H+ + Malonyl-[acyl-carrier protein] -> Acetoacetyl-ACP + CO2 + CoA  (cytosol)
   Genes: WP_073065762.1 or WP_073066321.1

49. Malonyl-ACP decarboxylase, EC 4.1.1.87
   H+ + Malonyl-[acyl-carrier protein] -> Acetyl-ACP + CO2  (cytosol)
   Genes: WP_073063129.1 or WP_073065762.1 or WP_073066321.1 or WP_073068035.1

50. Acetyl-CoA C-acyltransferase (decanoyl-CoA) (r), EC 2.3.1.9
   3-Oxododecanoyl-CoA + CoA -> Acetyl-CoA + Decanoyl-CoA (n-C10:0CoA)  (cytosol)
   Genes: WP_073060180.1

51. CDP-Diacylglycerol pyrophostatase (Ecoli)
   H2O + 0.02 CDPdiacylglycerol (E coli) -> CMP + 2 H+ + 0.02 Phosphatidate (E.coli)  (cytosol)

52. CDP-Diacylglycerol synthetase (Ecoli)
   CTP + H+ + 0.02 Phosphatidate (E.coli) <-> Diphosphate + 0.02 CDPdiacylglycerol (E coli)  (cytosol)
   Genes: WP_073060566.1

53. 3-hydroxyacyl-CoA dehydrogenase (3-oxododecanoyl-CoA), EC 1.1.1.35
   3-Oxododecanoyl-CoA + H+ + NADH <-> (S)-3-Hydroxydodecanoyl-CoA + NAD+  (cytosol)
   Genes: WP_073065527.1 or WP_073068849.1

54. 3-hydroxyacyl-CoA dehydrogenase (3-oxododecanoyl-CoA), EC 1.1.1.35
   (S)-3-Hydroxydodecanoyl-CoA + NAD+ -> 3-Oxododecanoyl-CoA + H+ + NADH  (cytosol)
   Genes: WP_073063043.1 or WP_073068849.1

55. 3-hydroxyacyl-CoA dehydrogenase (3-oxooctadecanoyl-CoA), peroxisomal, EC 1.1.1.35
   3-Oxooctadecanoyl-CoA + H+ + NADH <-> (S)-3-Hydroxyoctadecanoyl-CoA + NAD+  (cytosol)
   Genes: WP_073065527.1 or WP_073068849.1

56. 3-hydroxyacyl-CoA dehydrogenase (3-oxooctadecanoyl-CoA), EC 1.1.1.35
   (S)-3-Hydroxyoctadecanoyl-CoA + NAD+ -> 3-Oxooctadecanoyl-CoA + H+ + NADH  (cytosol)
   Genes: WP_073068849.1

Genes: WP_073060180.1, WP_073061827.1, WP_073066593.1, WP_073067046.1, WP_073068196.1, WP_073062812.1, WP_073066285.1, WP_073066289.1, WP_073066946.1, WP_073060177.1, WP_073061060.1, WP_073067831.1, WP_073068775.1, WP_073068790.1, WP_084732223.1, WP_073065762.1, WP_073066321.1, WP_073068035.1, WP_073062590.1, WP_073064848.1, WP_073068033.1, WP_073063873.1, WP_073067813.1, WP_073068733.1, WP_073068767.1, WP_073060566.1, WP_073064546.1, WP_073068849.1, WP_084732172.1, WP_073068463.1, WP_073065527.1, WP_073063043.1, WP_073063129.1, WP_073067418.1, WP_073064621.1, WP_073064624.1